Pyrroloquinoline quinone biosynthesis in Acidocella aminolytica 101 = DSM 11237

Class: Cofactor biosynthesis. Proteins placed by automatic annotation (unreviewed entries).

Member: pyrroloquinoline-quinone synthase (EC 1.3.3.11). Genes: pqqC (Aam_034_024, A0A0D6PDP5)
  6-(2-amino-2-carboxyethyl)-7,8-dioxo-1,2,3,4,7,8-hexahydroquinoline-2,4-dicarboxylate + 3 O2 = pyrroloquinoline quinone + 2 H2O2 + 2 H2O + H(+) [RHEA:10692]
Member: PqqA peptide cyclase (EC 1.21.98.4). Genes: pqqE (Aam_034_026, A0A0D6PDZ2)
  [PQQ precursor protein] + S-adenosyl-L-methionine = E-Y cross-linked-[PQQ precursor protein] + 5'-deoxyadenosine + L-methionine + H(+) [RHEA:56836]
Other members. Genes: Aam_034_025 (A0A0D6PET8), pqqB (Aam_034_023, A0A0D6PGA8)
